AMP biosynthesis via de novo pathway in Amorphotheca resinae ATCC 22711

Class: Purine metabolism. Proteins placed by automatic annotation (unreviewed entries).

Sub-pathway: AMP from IMP
Step 1 of 2: adenylosuccinate synthase (EC 6.3.4.4). Genes: M430DRAFT_97645 (A0A2T3B7V5)
  IMP + L-aspartate + GTP = N(6)-(1,2-dicarboxyethyl)-AMP + GDP + phosphate + 2 H(+) [RHEA:15753]
Step 2 of 2: adenylosuccinate lyase (EC 4.3.2.2). Genes: M430DRAFT_41301 (A0A2T3B723)
  N(6)-(1,2-dicarboxyethyl)-AMP = fumarate + AMP [RHEA:16853]
  (2S)-2-[5-amino-1-(5-phospho-beta-D-ribosyl)imidazole-4-carboxamido]succinate = 5-amino-1-(5-phospho-beta-D-ribosyl)imidazole-4-carboxamide + fumarate [RHEA:23920]
